# Acylcarnitine 4-MethylHexadecanoylcarnitine (SMP0123649, PW125105)

Organism: Homo sapiens
Category: Metabolite Pathway / Metabolic

## Reactions among these elements
1. Malonyl-CoA => Acetyl-CoA + Carbon dioxide; catalyst: Malonyl-CoA decarboxylase, mitochondrial (MLYCD)
2. Acetyl-CoA + L-Carnitine <=> L-Acetylcarnitine + Coenzyme A; catalyst: Carnitine O-acetyltransferase (CRAT)
3. L-Acetylcarnitine + L-Carnitine => Acetyl-CoA + Coenzyme A; catalyst: Carnitine O-acetyltransferase (CRAT)
4. Acetyl-CoA => Malonyl-CoA; catalyst: Acetyl-CoA carboxylase 1 (ACACA)

## Proteins
Carnitine O-palmitoyltransferase 1, liver isoform (CPT1A, P50416); Long-chain fatty acid transport protein 1 (SLC27A1, Q6PCB7); Mitochondrial carnitine/acylcarnitine carrier protein (SLC25A20, O43772); Long-chain-fatty-acid--CoA ligase 1 (ACSL1, P33121); Acetyl-CoA carboxylase 1 (ACACA, Q13085); Malonyl-CoA decarboxylase, mitochondrial (MLYCD, O95822); Carnitine O-palmitoyltransferase 2, mitochondrial (CPT2, P23786); Carnitine O-acetyltransferase (CRAT, P43155); Transporter

## Genes in the diagram
SLC22A5

## Compounds and other labels in the diagram
Acetyl-CoA; Adenosine monophosphate; Adenosine triphosphate; Biotin; Carbon dioxide; Coenzyme A; Fatty Acids; L-Acetylcarnitine; L-Carnitine; Magnesium; Malonyl-CoA; Manganese; Pyrophosphate

## Description
4-MethylHexadecanoylcarnitine is an acylcarnitine. The general role of acylcarnitines is to transport acyl-groups, organic acids and fatty acids, from the cytoplasm into the mitochondria so that they can be broken down to produce energy. As part of this process, 4-methylhexadecanoic acid is first transported into the cell via the long-chain fatty acid transport protein 1 (FATP1). Once inside the cell it undergoes a reaction to form an acyl-CoA derivative called 4-methylhexadecanoyl-CoA. This reaction is facilitated by the long-chain fatty-acid CoA ligase 1 protein, which adds a CoA moiety to appropriate acyl groups. Many acyl-CoA groups will then further react with other zwitterionic compounds such as carnitine (to form acylcarnitines) and amino acids (to form acyl amides). The carnitine needed to form acylcarnitines inside the cell is transported into the cell by the organic cation/carnitine transporter 2. In forming an acylcarnitine derivative, 4-methylhexadecanoyl-CoA reacts with L-carnitine to form 4-methylhexadecanoylcarnitine. This reaction is catalyzed by carnitine O-palmitoyltransferase. This enzyme resides in the mitochondrial outer membrane. While this reaction takes place, the 4-methylhexadecanoylcarnitine is moved into the mitochondrial intermembrane space. Following the reaction, the newly synthesized acylcarnitine is transported into the mitochondrial matrix by a mitochondrial carnitine/acylcarnitine carrier protein found in the mitochondrial inner membrane. Once in the matrix, 4-methylhexadecanoylcarnitine can react with the carnitine O-palmitoyltransferase 2 enzyme found in the mitochondrial inner membrane to once again form 4-methylhexadecanoyl-CoA and L-carnitine. 4-MethylHexadecanoyl-CoA then enters into the mitochondrial beta-oxidation pathway to form aceytl-CoA. Acetyl-CoA can go on to enter the TCA cycle, or it can react with L-carnitine to form L-acetylcarnitine in a reaction catalyzed by Carnitine O-acetyltransferase. This reaction can occur in both directions, and L-acetylcarnitine and CoA can react to form acetyl-CoA and L-carnitine in certain circumstances. Finally, acetyl-CoA in the cytosol can be catalyzed by acetyl-CoA carboxylase 1 to form malonyl-CoA, which inhibits the action of carnitine O-palmitoyltransferase 1, thereby preventing 4-methylhexadecanoylcarnitine from forming and thereby preventing it from being transported into the mitochondria.

## References
PMID 1607358, PMID 8584017, PMID 14702039, PMID 12189492, PMID 7892212